External stimuli response > pathogen > effector-triggered immunity (ETI) network > EDS1-PAD4/SAG101 signalling heterodimers
Quercus lobata, MapMan bin assignment (PLAZA 5.0)

Identifier: 26.9.2.4
Parent bin: External stimuli response > pathogen > effector-triggered immunity (ETI) network
Child terms with annotated genes: External stimuli response > pathogen > effector-triggered immunity (ETI) network > EDS1-PAD4/SAG101 signalling heterodimers > component EDS1 (5); External stimuli response > pathogen > effector-triggered immunity (ETI) network > EDS1-PAD4/SAG101 signalling heterodimers > component PAD4 (1); External stimuli response > pathogen > effector-triggered immunity (ETI) network > EDS1-PAD4/SAG101 signalling heterodimers > component SAG101 (15)

External stimuli response > pathogen > effector-triggered immunity (ETI) network > EDS1-PAD4/SAG101 signalling heterodimers > component EDS1 (5):
LOC115963416, LOC115963413, LOC115963414, PAD4, QL10p013814

External stimuli response > pathogen > effector-triggered immunity (ETI) network > EDS1-PAD4/SAG101 signalling heterodimers > component PAD4 (1):
- PAD4 (alpha/beta-Hydrolases superfamily protein)

External stimuli response > pathogen > effector-triggered immunity (ETI) network > EDS1-PAD4/SAG101 signalling heterodimers > component SAG101 (15):
LOC115989147, QL02p077924, QL02p078026, QL02p078133, QL02p078120, LOC115973033, QL93p0205_0194, LOC115976721, QL02p078129, QL04p034975, QL03p072643, LOC115987287, QL93p0205_0187, QL03p072630, QL03p072773
